Pathway: Ubiquinone and other terpenoid-quinone biosynthesis - Pseudomonas qingdaonensis
KEGG pathway pqi00130
Organism: Pseudomonas qingdaonensis (Prokaryotes > Bacteria > other Gammaproteobacteria > Pseudomonas)
The steps and any description are KEGG's general ones. This genome's genes are matched to them by orthology.
Only part of this genome's gene assignments is listed here.
Class: Metabolism > Metabolism of cofactors and vitamins

[Ubiquinone biosynthesis, prokaryotes, chorismate (+ polyprenyl-PP) => ubiquinol (module M00117, complete in this genome)]
(1) Chorismate <=> 4-Hydroxybenzoate. 4-Hydroxybenzoate + Pyruvate <=> Chorismate (R01302, EC 4.1.3.40). Catalysed by chorismate lyase: KH389_26710.
(2) 4-Hydroxybenzoate + all-trans-Polyprenyl diphosphate => 4-Hydroxy-3-polyprenylbenzoate. all-trans-Polyprenyl diphosphate + 4-Hydroxybenzoate <=> 4-Hydroxy-3-polyprenylbenzoate + Diphosphate (R05000, EC 2.5.1.39). Catalysed by 4-hydroxybenzoate polyprenyltransferase: ubiA (KH389_26715).
(3) 4-Hydroxy-3-polyprenylbenzoate => 2-Polyprenylphenol. 2-Polyprenylphenol + CO2 <=> 4-Hydroxy-3-polyprenylbenzoate (R04985, EC 4.1.1.98). Catalysed by 4-hydroxy-3-polyprenylbenzoate decarboxylase: ubiD (KH389_25960); flavin prenyltransferase: ubiX (KH389_23695).
(4) 2-Polyprenylphenol => 2-Polyprenyl-6-hydroxyphenol. 2-Polyprenylphenol + NADPH + H+ + Oxygen <=> 2-Polyprenyl-6-hydroxyphenol + NADP+ + H2O (R08768, EC 1.14.13.240). Catalysed by 2-polyprenylphenol 6-hydroxylase: KH389_25865.
(5) 2-Polyprenyl-6-hydroxyphenol => 2-Polyprenyl-6-methoxyphenol. 2-Polyprenyl-6-hydroxyphenol + S-Adenosyl-L-methionine <=> 2-Polyprenyl-6-methoxyphenol + S-Adenosyl-L-homocysteine (R08769, EC 2.1.1.222). Catalysed by 2-polyprenyl-6-hydroxyphenyl methylase / 3-demethylubiquinone-9 3-methyltransferase: ubiG (KH389_19895).
(6) 2-Polyprenyl-6-methoxyphenol => 2-Methoxy-6-all-trans-polyprenyl-1,4-benzoquinol. 2-Polyprenyl-6-methoxyphenol + Oxygen <=> 2-Methoxy-6-all-trans-polyprenyl-1,4-benzoquinol + H2O (R12658, EC 1.14.13.-). Catalysed by 2-octaprenyl-6-methoxyphenol hydroxylase: ubiH (KH389_25870).
(7) 2-Methoxy-6-all-trans-polyprenyl-1,4-benzoquinol => 5-Methoxy-2-methyl-3-(all-trans-polyprenyl)benzene-1,4-diol. S-Adenosyl-L-methionine + 2-Methoxy-6-all-trans-polyprenyl-1,4-benzoquinol <=> S-Adenosyl-L-homocysteine + 5-Methoxy-2-methyl-3-(all-trans-polyprenyl)benzene-1,4-diol (R09737, EC 2.1.1.201). Catalysed by demethylmenaquinone methyltransferase / 2-methoxy-6-polyprenyl-1,4-benzoquinol methylase: ubiE (KH389_01860).
(8) 5-Methoxy-2-methyl-3-(all-trans-polyprenyl)benzene-1,4-diol => 3-Demethylubiquinol. 5-Methoxy-2-methyl-3-(all-trans-polyprenyl)benzene-1,4-diol + Reduced acceptor + Oxygen <=> 3-Demethylubiquinol + Acceptor + H2O (R12067, EC 1.14.99.60). Catalysed by 3-demethoxyubiquinol 3-hydroxylase: coq7 (KH389_24480).
(9) 3-Demethylubiquinol => Ubiquinol. S-Adenosyl-L-methionine + 3-Demethylubiquinol <=> S-Adenosyl-L-homocysteine + Ubiquinol (R12657, EC 2.1.1.64). Catalysed by 2-polyprenyl-6-hydroxyphenyl methylase / 3-demethylubiquinone-9 3-methyltransferase: ubiG.

[Further reactions]
  1,4-Dihydroxy-2-naphthoyl-CoA => 1,4-Dihydroxy-2-naphthoate. 1,4-Dihydroxy-2-naphthoyl-CoA + H2O <=> 1,4-Dihydroxy-2-naphthoate + CoA (R07262, EC 3.1.2.28). Catalysed by 1,4-dihydroxy-2-naphthoyl-CoA hydrolase: KH389_09450.
  Demethylmenaquinol => Menaquinol. Demethylmenaquinol + S-Adenosyl-L-methionine <=> Menaquinol + S-Adenosyl-L-homocysteine (R09736, EC 2.1.1.163). Catalysed by demethylmenaquinone methyltransferase / 2-methoxy-6-polyprenyl-1,4-benzoquinol methylase: ubiE.
  Phylloquinone => Phylloquinol. Phylloquinone + NADH + H+ <=> Phylloquinol + NAD+ (R03816, EC 1.6.5.2). Catalysed by NAD(P)H dehydrogenase (quinone): wrbA (KH389_20480); NAD(P)H dehydrogenase (quinone): KH389_15820.
  Links 2-Polyprenyl-3-methyl-6-methoxy-1,4-benzoquinone and 2-Polyprenyl-3-methyl-5-hydroxy-6-methoxy-1,4-benzoquinone. 2-Polyprenyl-3-methyl-6-methoxy-1,4-benzoquinone + Reduced acceptor + Oxygen <=> 2-Polyprenyl-3-methyl-5-hydroxy-6-methoxy-1,4-benzoquinone + Acceptor + H2O (R08775, EC 1.14.13.-). Catalysed by 3-demethoxyubiquinol 3-hydroxylase: coq7.
  Menaquinone => Menaquinol. Menaquinone + H+ + NADH <=> Menaquinol + NAD+ (R02964, EC 1.6.5.2). Catalysed by NAD(P)H dehydrogenase (quinone): wrbA; NAD(P)H dehydrogenase (quinone): KH389_15820.
  3-(4-Hydroxyphenyl)pyruvate => Homogentisate. 3-(4-Hydroxyphenyl)pyruvate + Oxygen <=> Homogentisate + CO2 (R02521, EC 1.13.11.27). Catalysed by 4-hydroxyphenylpyruvate dioxygenase: hppD (KH389_14875).
  4-Hydroxybenzoyl-CoA => 4-Hydroxybenzoate. 4-Hydroxybenzoyl-CoA + H2O <=> 4-Hydroxybenzoate + CoA (R01301, EC 3.1.2.23). Catalysed by 4-hydroxybenzoyl-CoA thioesterase: ybgC (KH389_06760).
  2-Polyprenyl-6-methoxyphenol + Oxygen <=> 2-Polyprenyl-6-methoxy-1,4-benzoquinone + H2O (R08773, EC 1.14.13.-). Catalysed by 2-octaprenyl-6-methoxyphenol hydroxylase: ubiH.
  2-Polyprenyl-6-methoxy-1,4-benzoquinone + S-Adenosyl-L-methionine <=> 2-Polyprenyl-3-methyl-6-methoxy-1,4-benzoquinone + S-Adenosyl-L-homocysteine (R08774). Catalysed by demethylmenaquinone methyltransferase / 2-methoxy-6-polyprenyl-1,4-benzoquinol methylase: ubiE.

[Modules complete in this genome]
  Ubiquinone biosynthesis, prokaryotes, chorismate (+ polyprenyl-PP) => ubiquinol (M00117)
